Protein biosynthesis > translation initiation > mRNA loading > RNA-cap-binding factor (4EHP)
Zea mays, MapMan bin assignment (MapMan store resource 537)

Identifier: 17.3.2.6
Parent bin: Protein biosynthesis > translation initiation > mRNA loading

Genes assigned to this bin (1):
- LOC100193783 (Eukaryotic translation initiation factor NCBP)
